Quorum sensing - Sutterella megalosphaeroides
KEGG pathway sutt02024
Organism: Sutterella megalosphaeroides (Prokaryotes > Bacteria > Betaproteobacteria > Sutterella)
Genes are placed on KEGG's reference pathway by orthology. The organism may not use every step.
Only part of this genome's gene assignments is listed here.
Class: Cellular Processes > Cellular community - prokaryotes

[Genes]
SUTMEG_01430: AMP-dependent synthetase [K01897; EC 6.2.1.3]
SUTMEG_17500: AMP-dependent synthetase [K01897; EC 6.2.1.3]
SUTMEG_17510: AMP-dependent synthetase [K01897; EC 6.2.1.3]
SUTMEG_21030: long-chain-fatty-acid--CoA ligase [K01897; EC 6.2.1.3]
SUTMEG_07920: hypothetical protein [K02031]
dppF (SUTMEG_08460): ABC transporter ATP-binding protein [K02031]
SUTMEG_15670: hypothetical protein [K02032]
SUTMEG_07930: ABC transporter permease [K02033]
SUTMEG_08480: peptide ABC transporter permease [K02033]
SUTMEG_15710: peptide ABC transporter permease [K02033]
SUTMEG_07940: ABC transporter permease [K02034]
SUTMEG_08470: peptide ABC transporter permease [K02034]
SUTMEG_15700: peptide ABC transporter permease [K02034]
SUTMEG_07910: ABC transporter substrate-binding protein [K02035]
SUTMEG_15690: peptide ABC transporter substrate-binding protein [K02035]
SUTMEG_18610: ABC transporter ATP-binding protein [K02052]
SUTMEG_18620: ABC transporter permease [K02053]
SUTMEG_18630: ABC transporter permease [K02053]
SUTMEG_18640: ABC transporter substrate-binding protein [K02055]
secA (SUTMEG_04040): protein translocase subunit SecA [K03070; EC 7.4.2.8]
secB (SUTMEG_01160): preprotein translocase subunit SecB [K03071]
secE (SUTMEG_02760): preprotein translocase subunit SecE [K03073]
secY (SUTMEG_03090): preprotein translocase subunit SecY [K03076]
ffh (SUTMEG_04240): signal recognition particle protein [K03106; EC 3.6.5.4]
yidC (SUTMEG_02060): YidC/Oxa1 family membrane protein insertase [K03217]
hfq (SUTMEG_19510): host factor-I protein [K03666]
kdpE (SUTMEG_17700): two-component system, OmpR family, KDP operon response regulator KdpE [K07667]
SUTMEG_03700: riboflavin biosynthesis protein RibD [K11752; EC 3.5.4.26, 1.1.1.193]
SUTMEG_02360: adeC\/adeK\/oprM family multidrug efflux complex outer membrane factor [K18139]
